16bestgem Scytosiphon promiscuus MALE: TCA cycle I (prokaryotic)
Organism: Scytosiphon promiscuus
7 reactions and 31 genes.

- (S)-malate <=> fumarate + H2O in the cytosol. (S)-Malate hydro-lyase, encoded by (S_promiscuus_M_contig38_11667_1) or (S_promiscuus_M_contig3_9475_1) or (S_promiscuus_M_contig25_7279_1) or (S_promiscuus_M_contig49_14146_1) or (S_promiscuus_M_contig107_1333_1 and S_promiscuus_M_contig25_7280_1 and S_promiscuus_M_contig25_7277_1 and S_promiscuus_M_contig25_7276_1 and S_promiscuus_M_contig14_2712_1 and S_promiscuus_M_contig107_1329_1) or (S_promiscuus_M_contig107_1333_1 and S_promiscuus_M_contig25_7280_1 and S_promiscuus_M_contig25_7277_1 and S_promiscuus_M_contig25_7276_1 and S_promiscuus_M_contig14_2712_1 and S_promiscuus_M_contig107_1329_1 and S_promiscuus_M_contig25_7279_1).
- an electron-transfer quinone + succinate <=> an electron-transfer quinol + fumarate in the cytosol. RXN-14971, encoded by (S_promiscuus_M_contig20_5968_1) or (S_promiscuus_M_contig60_16627_1) or (S_promiscuus_M_contig26_7677_1) or (S_promiscuus_M_contig19_4366_1) or (S_promiscuus_M_contig13_2609_1).
- D-threo-isocitrate + NADP+ <=> 2-oxoglutarate + CO2 + NADPH in the cytosol. IDH (ambiguous), encoded by S_promiscuus_M_contig10_1212_1.
- 2-oxoglutarate + CoA + NAD+ => succinyl-CoA + CO2 + NADH in the cytosol. 2-oxoglutarate dehydrogenase complex, encoded by (S_promiscuus_M_contig59_15868_1) or (S_promiscuus_M_contig38_11512_1) or (S_promiscuus_M_contig48_14033_1 and S_promiscuus_M_contig48_14034_1) or (S_promiscuus_M_contig13_2303_1).
- succinate + CoA + ATP <=> succinyl-CoA + ADP + phosphate in the cytosol. Succinate:CoA ligase (ADP-forming), encoded by (S_promiscuus_M_contig48_14131_1) or (S_promiscuus_M_contig50_15099_1).
- (S)-malate + NAD+ <=> oxaloacetate + NADH + H+ in the cytosol. (S)-malate:NAD+ oxidoreductase, encoded by (S_promiscuus_M_contig9_18647_1) or (S_promiscuus_M_contig7_17309_1 and S_promiscuus_M_contig17_3836_1) or (S_promiscuus_M_contig7_17443_1) or (S_promiscuus_M_contig9_19115_1) or (S_promiscuus_M_contig17_3836_1) or (S_promiscuus_M_contig7_17309_1) or (S_promiscuus_M_contig21_6084_1).
- acetyl-CoA + H2O + oxaloacetate => citrate + CoA + H+ in the cytosol. Citrate oxaloacetate-lyase ((pro-3S)-CH2COO- -> acetyl-CoA), encoded by (S_promiscuus_M_contig7_17073_1) or (S_promiscuus_M_contig2_5413_1).

Genes: S_promiscuus_M_contig59_15868_1, S_promiscuus_M_contig38_11512_1, S_promiscuus_M_contig48_14033_1, S_promiscuus_M_contig48_14034_1, S_promiscuus_M_contig13_2303_1, S_promiscuus_M_contig7_17073_1, S_promiscuus_M_contig2_5413_1, S_promiscuus_M_contig38_11667_1, S_promiscuus_M_contig3_9475_1, S_promiscuus_M_contig25_7279_1, S_promiscuus_M_contig49_14146_1, S_promiscuus_M_contig107_1333_1, S_promiscuus_M_contig25_7280_1, S_promiscuus_M_contig25_7277_1, S_promiscuus_M_contig25_7276_1, S_promiscuus_M_contig14_2712_1, S_promiscuus_M_contig107_1329_1, S_promiscuus_M_contig10_1212_1, S_promiscuus_M_contig9_18647_1, S_promiscuus_M_contig7_17309_1, S_promiscuus_M_contig17_3836_1, S_promiscuus_M_contig7_17443_1, S_promiscuus_M_contig9_19115_1, S_promiscuus_M_contig21_6084_1, S_promiscuus_M_contig20_5968_1, S_promiscuus_M_contig60_16627_1, S_promiscuus_M_contig26_7677_1, S_promiscuus_M_contig19_4366_1, S_promiscuus_M_contig13_2609_1, S_promiscuus_M_contig48_14131_1, S_promiscuus_M_contig50_15099_1